Lipoprotein biosynthesis (N-acyl transfer) in Hymenobacter swuensis DY53

Class: Protein modification. Proteins placed by automatic annotation (unreviewed entries).

Member: apolipoprotein N-acyltransferase (EC 2.3.1.269). Genes: lnt (Hsw_4175, W8FDJ5)
  N-terminal S-1,2-diacyl-sn-glyceryl-L-cysteinyl-[lipoprotein] + a glycerophospholipid = N-acyl-S-1,2-diacyl-sn-glyceryl-L-cysteinyl-[lipoprotein] + a 2-acyl-sn-glycero-3-phospholipid + H(+) [RHEA:48228]
